L-threonine biosynthesis in Atopobium minutum 10063974

Class: Amino-acid biosynthesis. Proteins placed by automatic annotation (unreviewed entries).

Sub-pathway: L-threonine from L-aspartate
Step 1 of 5: aspartate kinase (EC 2.7.2.4). Genes: HMPREF1091_00637 (N2BSY0)
  L-aspartate + ATP = 4-phospho-L-aspartate + ADP [RHEA:23776]
Step 2 of 5: aspartate-semialdehyde dehydrogenase (EC 1.2.1.11). Genes: asd (HMPREF1091_00638, N2BXL2)
  L-aspartate 4-semialdehyde + phosphate + NADP(+) = 4-phospho-L-aspartate + NADPH + H(+) [RHEA:24284]
Step 3 of 5: homoserine dehydrogenase (EC 1.1.1.3). Genes: HMPREF1091_00636 (N2BIR8)
  L-homoserine + NAD(+) = L-aspartate 4-semialdehyde + NADH + H(+) [RHEA:15757]
  L-homoserine + NADP(+) = L-aspartate 4-semialdehyde + NADPH + H(+) [RHEA:15761]
Step 4 of 5: homoserine kinase (EC 2.7.1.39). Genes: thrB (HMPREF1091_00634, N2BT34)
  L-homoserine + ATP = O-phospho-L-homoserine + ADP + H(+) [RHEA:13985]
